Pathway: Circadian entrainment - Dipodomys ordii (Ord's kangaroo rat)
KEGG pathway dord04713
Organism: Dipodomys ordii (Ord's kangaroo rat) (Eukaryotes > Animals > Mammals > Rodents)
Derived from the reference map by orthology, which does not show that the pathway is active here.
Class: Organismal Systems > Environmental adaptation

## Interactions and regulation (reference wiring, genes placed by orthology)
- Itpr1/Itpr3 is linked to Nos1 and Calml3 group (Calml3, Calml5, Calml4, Calm1, Calm2, Calml6, Calm3) via Calcium cation.
- Calml3 group activates Camk2d group (Camk2d, Camk2a, Camk2g, Camk2b).
- Camk2d group activates Nos1 by phosphorylation.
- Camk2d group indirectly activates Mapk3/Mapk1.
- Nos1 is linked to Mapk3/Mapk1 and Rasd1 via Nitric oxide.
- Nos1 binds 106001740 [NOS1AP].
- 106001740 [NOS1AP] binds Rasd1.
- Rasd1 activates Gnai1 group (Gnai1, Gnai2, Gnai3, Gnao1, Gnb1, Gnb2, Gnb3, Gnb5, Gng2, Gng3, Gng4, Gng5, Gng7, Gng8, Gng10, Gng11, Gng12, Gng13, Gngt1, Gngt2, 105983978 [GNG5], 105999255 [GNG12]).
- Gnai1 group indirectly activates Mapk3/Mapk1.
- Mapk3/Mapk1 activates Rps6ka5 by phosphorylation.
- Rps6ka5 activates Creb1 by phosphorylation.
- Creb1 induces expression of Per1/Per2/Per3 and Fos.
- Ryr1/Ryr2/Ryr3 is linked to Nos1 and Calml3 group via Calcium cation.
- L-Glutamate is linked to Gria1 group (Gria1, Gria2, Gria3, Gria4) and Grin1 group (Grin1, Grin2a, Grin2b, Grin2c) (relation type not given).
- Grin1 group is linked to Nos1 and Calml3 group via Calcium cation.
- Grin1 group indirectly activates Cacna1g/Cacna1h/Cacna1i.
- Cacna1g/Cacna1h/Cacna1i is linked to Nos1 and Calml3 group via Calcium cation.
- Gria1 group indirectly activates Grin1 group.
- Grin1 group indirectly activates Cacna1c/Cacna1d.
- Cacna1c/Cacna1d is linked to Calml3 group and Nos1 via Calcium cation.
- Nos1 is linked to Gucy1a2 group (Gucy1a2, Gucy1a1, Gucy1b1, 105999722 [GUCY1B]) via Nitric oxide.
- Gucy1a2 group is linked to Prkg1/Prkg2 via 3',5'-Cyclic GMP.
- Prkg1/Prkg2 indirectly activates Creb1.
- Adcyap1 activates Adcyap1r1.
- Adcyap1r1 activates Gnas group (Gnas, Gnb1, Gnb2, Gnb3, Gnb5, Gng2, Gng3, Gng4, Gng5, Gng7, Gng8, Gng10, Gng11, Gng12, Gng13, Gngt1, Gngt2, 105991667 [GNAS], 105983978 [GNG5], 105999255 [GNG12]).
- Gnas group activates Adcy1 group (Adcy1, Adcy2, Adcy3, Adcy4, Adcy5, Adcy6, Adcy7, Adcy8, Adcy9, Adcy10, 105987747 [ADCY10]).
- Adcy1 group is linked to Prkacb/Prkaca via 3',5'-Cyclic AMP.
- Prkacb/Prkaca activates Creb1 by phosphorylation.
- Prkacb/Prkaca indirectly activates Rps6ka5.
- Adcyap1r1 activates Gnas/105991667 [GNAS].
- Gnas/105991667 [GNAS] activates Adcy1 group.
- Gnas/105991667 [GNAS] dissociates from Gnb1 group (Gnb1, Gnb2, Gnb3, Gnb5, Gng2, Gng3, Gng4, Gng5, Gng7, Gng8, Gng10, Gng11, Gng12, Gng13, Gngt1, Gngt2, 105983978 [GNG5], 105999255 [GNG12]).
- Gnb1 group indirectly activates Mapk3/Mapk1.
- Rasd1 indirectly inhibits Gnb1 group and Prkacb/Prkaca.
- Melatonin is linked to Mtnr1b and Mtnr1a (relation type not given).
- Mtnr1b activates Gnai2 group (Gnai1, Gnai2, Gnai3, Gnb1, Gnb2, Gnb3, Gnb5, Gng2, Gng3, Gng4, Gng5, Gng7, Gng8, Gng10, Gng11, Gng12, Gng13, Gngt1, Gngt2, 105983978 [GNG5], 105999255 [GNG12]) and Gnaq group (Gnaq, Gnb1, Gnb2, Gnb3, Gnb5, Gng2, Gng3, Gng4, Gng5, Gng7, Gng8, Gng10, Gng11, Gng12, Gng13, Gngt1, Gngt2, 105983978 [GNG5], 105999255 [GNG12]).
- Gnai2 group inhibits Adcy1 group.
- Gnaq group activates Plcb2 group (Plcb2, Plcb1, Plcb4, Plcb3).
- Plcb2 group is linked to Prkca/Prkcb/Prkcg via Diacylglycerol.
- Mtnr1a activates Gnai2 group.
- Gnai2 group activates Kcnj3 group (Kcnj3, Kcnj6, Kcnj9, Kcnj5).

## Genes
- Calml3 (105980475): calmodulin-like protein 3 [K02183]
- Calml5 (105980483): calmodulin-like protein 5 [K02183]
- Calml4 (105982262): calmodulin-like protein 4 isoform X1 [K02183]
- Calm1 (105984794): calmodulin [K02183]
- Calm2 (105986867): calmodulin [K02183]
- Calml6 (105997102): LOW QUALITY PROTEIN: calmodulin-like protein 6 [K02183]
- Calm3 (105998081): calmodulin [K02183]
- Per2 (105980672): period circadian protein homolog 2 [K02633]
- Prkca (106003156): protein kinase C alpha type [K02677; EC 2.7.11.13]
- Mtnr1a (105992477): melatonin receptor type 1A [K04285]
- Mtnr1b (105995145): melatonin receptor type 1B [K04286]
- Prkacb (105987133): cAMP-dependent protein kinase catalytic subunit beta isoform X1 [K04345; EC 2.7.11.11]
- Prkaca (105999274): cAMP-dependent protein kinase catalytic subunit alpha [K04345; EC 2.7.11.11]
- Gng12 (105988759): guanine nucleotide-binding protein G(I)/G(S)/G(O) subunit gamma-12 [K04347]
- 105999255: guanine nucleotide-binding protein G(I)/G(S)/G(O) subunit gamma-12 [K04347]
- Mapk3 (105981830): mitogen-activated protein kinase 3 [K04371; EC 2.7.11.24]
- Mapk1 (105997225): mitogen-activated protein kinase 1 [K04371; EC 2.7.11.24]
- Fos (105986734): proto-oncogene c-Fos [K04379]
- Rps6ka5 (105983461): ribosomal protein S6 kinase alpha-5 [K04445; EC 2.7.11.1]
- Camk2d (105991220): calcium/calmodulin-dependent protein kinase type II subunit delta isoform X1 [K04515; EC 2.7.11.17]
- Camk2a (105992583): calcium/calmodulin-dependent protein kinase type II subunit alpha isoform X1 [K04515; EC 2.7.11.17]
- Camk2g (105992642): calcium/calmodulin-dependent protein kinase type II subunit gamma [K04515; EC 2.7.11.17]
- Camk2b (105998261): calcium/calmodulin-dependent protein kinase type II subunit beta [K04515; EC 2.7.11.17]
- Gnao1 (105994456): guanine nucleotide-binding protein G(o) subunit alpha [K04534]
- Gnb1 (105999584): guanine nucleotide-binding protein G(I)/G(S)/G(T) subunit beta-1 [K04536]
- Gnb2 (105997382): guanine nucleotide-binding protein G(I)/G(S)/G(T) subunit beta-2 [K04537]
- Gnb5 (105981056): guanine nucleotide-binding protein subunit beta-5 [K04539]
- Gng3 (105995510): guanine nucleotide-binding protein G(I)/G(S)/G(O) subunit gamma-3 [K04540]
- Gng4 (105984475): guanine nucleotide-binding protein G(I)/G(S)/G(O) subunit gamma-4 [K04541]
- 105983978: guanine nucleotide-binding protein G(I)/G(S)/G(O) subunit gamma-5 [K04542]
- Gng5 (105987029): guanine nucleotide-binding protein G(I)/G(S)/G(O) subunit gamma-5 [K04542]
- Gng7 (105990399): guanine nucleotide-binding protein G(I)/G(S)/G(O) subunit gamma-7 [K04543]
- Gng8 (105998082): guanine nucleotide-binding protein G(I)/G(S)/G(O) subunit gamma-8 [K04544]
- Gng10 (105990783): guanine nucleotide-binding protein G(I)/G(S)/G(O) subunit gamma-10 [K04545]
- Gng11 (105992918): guanine nucleotide-binding protein G(I)/G(S)/G(O) subunit gamma-11 [K04546]
- Gng13 (105982041): guanine nucleotide-binding protein G(I)/G(S)/G(O) subunit gamma-13 [K04547]
- Gngt1 (105992930): guanine nucleotide-binding protein G(T) subunit gamma-T1 [K04548]
- Gngt2 (106003014): guanine nucleotide-binding protein G(I)/G(S)/G(O) subunit gamma-T2 [K04549]
- Adcyap1r1 (105999967): pituitary adenylate cyclase-activating polypeptide type I receptor [K04587]
- Gnai1 (105992957): guanine nucleotide-binding protein G(i) subunit alpha [K04630]
- Gnai2 (105994573): guanine nucleotide-binding protein G(i) subunit alpha [K04630]
- Gnai3 (105997470): guanine nucleotide-binding protein G(i) subunit alpha [K04630]
- Gnas (105991666): guanine nucleotide-binding protein G(s) subunit alpha isoform X1 [K04632]
- 105991667: neuroendocrine secretory protein 55-like [K04632]
- Gnaq (105987253): guanine nucleotide-binding protein G(q) subunit alpha [K04634]
- Cacna1c (105991064): voltage-dependent L-type calcium channel subunit alpha-1C [K04850]
- Cacna1d (105996591): voltage-dependent L-type calcium channel subunit alpha-1D isoform X1 [K04851]
- Cacna1g (106001938): voltage-dependent T-type calcium channel subunit alpha-1G isoform X1 [K04854]
- Cacna1h (105981926): voltage-dependent T-type calcium channel subunit alpha-1H [K04855]
- Cacna1i (105992022): voltage-dependent T-type calcium channel subunit alpha-1I [K04856]
- Itpr1 (105981338): inositol 1,4,5-trisphosphate receptor type 1 isoform X1 [K04958]
- Itpr3 (105999871): inositol 1,4,5-trisphosphate receptor type 3 isoform X1 [K04960]
- Ryr1 (105993062): ryanodine receptor 1 [K04961]
- Ryr2 (105980376): ryanodine receptor 2 [K04962]
- Ryr3 (105984201): ryanodine receptor 3 [K04963]
- Kcnj3 (105994631): potassium inwardly-rectifying channel subfamily J member 3 [K04997]
- Kcnj5 (105980699): potassium inwardly-rectifying channel subfamily J member 5 [K04999]
- Kcnj6 (105994066): potassium inwardly-rectifying channel subfamily J member 6 [K05000]
- Kcnj9 (105996537): potassium inwardly-rectifying channel subfamily J member 9 [K05002]
- Gria1 (105999783): glutamate receptor 1 [K05197]
- Gria2 (105995906): glutamate receptor 2 [K05198]
- Gria3 (105986951): glutamate receptor 3 [K05199]
- Gria4 (105980593): glutamate receptor 4 [K05200]
- Grin1 (105995571): glutamate receptor ionotropic, NMDA 1 [K05208]
- Grin2a (105982031): glutamate receptor ionotropic, NMDA 2A [K05209]
- Grin2b (105992259): glutamate receptor ionotropic, NMDA 2B [K05210]
- Grin2c (106001451): glutamate receptor ionotropic, NMDA 2C [K05211]
- Adcyap1 (105984634): pituitary adenylate cyclase-activating polypeptide [K05262]
- Plcb2 (105981148): 1-phosphatidylinositol 4,5-bisphosphate phosphodiesterase beta-2 [K05858; EC 3.1.4.11]
- Plcb1 (105981715): 1-phosphatidylinositol 4,5-bisphosphate phosphodiesterase beta-1 isoform X1 [K05858; EC 3.1.4.11]
- Plcb4 (105981749): 1-phosphatidylinositol 4,5-bisphosphate phosphodiesterase beta-4 [K05858; EC 3.1.4.11]
- Plcb3 (105989246): 1-phosphatidylinositol 4,5-bisphosphate phosphodiesterase beta-3 [K05858; EC 3.1.4.11]
- Creb1 (105980592): cyclic AMP-responsive element-binding protein 1 isoform X1 [K05870]
- Prkg1 (105986321): cGMP-dependent protein kinase 1 isoform X1 [K07376; EC 2.7.11.12]
- Gnb3 (105991079): guanine nucleotide-binding protein G(I)/G(S)/G(T) subunit beta-3 [K07825]
- Gng2 (105982679): guanine nucleotide-binding protein G(I)/G(S)/G(O) subunit gamma-2 [K07826]
- Rasd1 (106003000): RAS, dexamethasone-induced Ras-related protein 1 [K07843]
- Adcy1 (105998287): adenylate cyclase type 1 [K08041; EC 4.6.1.1]
- Adcy2 (105983849): adenylate cyclase type 2 [K08042; EC 4.6.1.1]
- Adcy3 (105983683): adenylate cyclase type 3 isoform X1 [K08043; EC 4.6.1.1]
- Adcy4 (105992475): adenylate cyclase type 4 [K08044; EC 4.6.1.1]
- Adcy5 (105987907): adenylate cyclase type 5 [K08045; EC 4.6.1.1]
- Adcy6 (105987548): adenylate cyclase type 6 [K08046; EC 4.6.1.1]
- Adcy7 (105994440): adenylate cyclase type 7 isoform X1 [K08047; EC 4.6.1.1]
- Adcy8 (105992323): adenylate cyclase type 8 isoform X1 [K08048; EC 4.6.1.1]
- Adcy9 (105981874): adenylate cyclase type 9 [K08049; EC 4.6.1.1]
- 105987747: adenylate cyclase type 10-like [K11265; EC 4.6.1.1]
- Adcy10 (105989633): adenylate cyclase type 10 isoform X1 [K11265; EC 4.6.1.1]
- Gucy1a2 (105980723): guanylate cyclase soluble subunit alpha-2 [K12318; EC 4.6.1.2]
- Gucy1a1 (105995912): guanylate cyclase soluble subunit alpha-3 [K12318; EC 4.6.1.2]
- Gucy1b1 (105995942): guanylate cyclase soluble subunit beta-1 [K12319; EC 4.6.1.2]
- 105999722: guanylate cyclase soluble subunit beta-2-like [K12319; EC 4.6.1.2]
- Nos1 (105984213): nitric oxide synthase, brain [K13240; EC 1.14.13.39]
- 106001740: carboxyl-terminal PDZ ligand of neuronal nitric oxide synthase protein [K16513]
- Prkg2 (105988515): cGMP-dependent protein kinase 2 isoform X1 [K19477; EC 2.7.11.12]
- Prkcb (105981822): protein kinase C beta type [K19662; EC 2.7.11.13]
- Prkcg (105994311): protein kinase C gamma type isoform X1 [K19663; EC 2.7.11.13]
- Per1 (105983485): period circadian protein homolog 1 isoform X1 [K21944]
- Per3 (105999432): period circadian protein homolog 3 isoform X1 [K21945]
